IAA biosynthesis I

Organism: Setaria viridis
Source: Plant Reactome R-SVI-1119486; GO: obsolete indoleacetic acid biosynthetic process via tryptophan (GO:0009848)

Inferred computationally, by protein orthology, from the curated rice pathway; names of forms and residue numbers follow that pathway's proteins.

Parent pathway: Hormone signaling, transport, and metabolism

Steps, following the curated links (steps without a link are placed after those that make their inputs):

Reaction 1: Tryptophan aminotransferase
Equation: 2OG + L-Trp → L-Glu + indole-3-pyruvate
Compartment: cytosol
Enzyme or catalyst: Tryptophan aminotransferase, L-tryptophan:2-oxoglutarate transaminase activity (EC 2.6.1.27)
Where:
  2OG = 2-oxoglutarate(2-)
  L-Trp = L-tryptophan zwitterion
  L-Glu = L-glutamate(1-)
  indole-3-pyruvate = 3-(indol-3-yl)pyruvic acid
  Tryptophan aminotransferase = any of Homologues of Tryptophan aminotransferase (LOC_OS05G07720.1), LOC117855065
  Homologues of Tryptophan aminotransferase (LOC_OS05G07720.1) = any of LOC117850582, SEVIR_6G074566v2
Followed by: step 2

Reaction 2: Indole-3-pyruvate decarboxylase
Equation: indole-3-pyruvate → CO2 + indole acetaldehyde
Compartment: cytosol
Enzyme or catalyst: Indole-3-pyruvic acid decarboxylase, indolepyruvate decarboxylase activity (EC 4.1.1.74)
Where:
  indole acetaldehyde = indol-3-ylacetaldehyde
  Indole-3-pyruvic acid decarboxylase = any of LOC117846026, LOC117858936, LOC117836049, LOC117847998
Followed by: step 9

Reaction 3: indole-3-pyruvate+O2+NADPH+H+->indole-3-acetate+CO2+NADP++H2O
Equation: indole-3-pyruvate + O2 + NADPH + H+ → IAA + CO2 + NADP+ + H2O
Compartment: cytosol
Where:
  IAA = indole-3-acetic acid

Reaction 4: L-tryptophan+NADPH+O2->indole-3-acetaldoxime+CO2+NADP++H2O
Equation: L-Trp + NADPH + H+ + O2 → indole-3-acetaldoxime + CO2 + NADP+ + H2O
Compartment: cytosol
Enzyme or catalyst: LOC117840413, tryptophan N-monooxygenase activity (EC 1.14.14.156)
Where:
  indole-3-acetaldoxime = indol-3-ylacetaldehyde oxime
Followed by: step 5, step 9

Reaction 5: indole-3-acetaldoxime->indole-3-acetonitrile+H2O
Equation: indole-3-acetaldoxime → indole-3-acetonitrile + H2O
Compartment: cytosol
Enzyme or catalyst: Homologues of Indole-3-acetaldoxime dehydratase (LOC_OS01G12760.1), indoleacetaldoxime dehydratase activity (EC 4.8.1.3)
Where:
  Homologues of Indole-3-acetaldoxime dehydratase (LOC_OS01G12760.1) = any of LOC117855519, SEVIR_5G256400v2
Followed by: step 6

Reaction 6: indole-3-acetonitrile+H2O->ammonia+indole-3-acetate
Equation: indole-3-acetonitrile + H2O → NH3 + IAA
Compartment: cytosol
Enzyme or catalyst: Indole-3-acetonitrile nitrilase, nitrilase activity (EC 3.5.5.1)
Where:
  Indole-3-acetonitrile nitrilase = any of LOC117863518, LOC117863514

Reaction 7: Aromatic-L-amino-acid decarboxylase
Equation: L-Trp → CO2 + tryptamine
Compartment: cytosol
Enzyme or catalyst: Tryptophan decarboxylase, aromatic-L-amino-acid decarboxylase activity (EC 4.1.1.28)
Where:
  Tryptophan decarboxylase = any of LOC117860074, LOC117847809, Homologues of Tryptophan decarboxylase (LOC_OS01G56380.1), Homologues of Tryptophan decarboxylase (LOC_OS10G26110.1), Homologues of Tryptophan decarboxylase (LOC_OS08G04540.1), LOC117845966
  Homologues of Tryptophan decarboxylase (LOC_OS01G56380.1) = any of LOC117834741, LOC117836871, LOC117836870, LOC117837139
  Homologues of Tryptophan decarboxylase (LOC_OS10G26110.1) = any of LOC117839863, LOC117836991
  Homologues of Tryptophan decarboxylase (LOC_OS08G04540.1) = any of LOC117860289, LOC117860148
Followed by: step 8, step 10
Leads on, in another pathway, to: Strictosidine synthase (in Secologanin and strictosidine biosynthesis)

Reaction 8: tryptamine+H2O+O2->ammonia+indole acetaldehyde+H2O2
Equation: tryptamine + H2O + O2 → NH3 + indole acetaldehyde + H2O2
Compartment: cytosol
Enzyme or catalyst: LOC117846315, primary methylamine oxidase activity (EC 1.4.3.21)
Followed by: step 9

Reaction 9: Indole-3-acetaldehyde oxidase
Equation: indole acetaldehyde + O2 + H2O → IAA + H2O2
Compartment: cytosol
Enzyme or catalyst: Indole-3-acetaldehyde oxidase, indole-3-acetaldehyde oxidase activity (EC 1.2.3.7)
Where:
  Indole-3-acetaldehyde oxidase = any of Homologues of Indole-3-acetaldehyde oxidase (LOC_OS07G18120.1), Homologues of Indole-3-acetaldehyde oxidase (LOC_OS10G04860.1)
  Homologues of Indole-3-acetaldehyde oxidase (LOC_OS07G18120.1) = any of LOC117843295, LOC117843294, LOC117843615
  Homologues of Indole-3-acetaldehyde oxidase (LOC_OS10G04860.1) = any of LOC117838077, SEVIR_9G060800v2, LOC117839666, LOC117838076

Reaction 10: tryptamine+O2+NADPH->N-hydroxyl-tryptamine+H2O+NADP+
Equation: tryptamine + O2 + NADPH + H+ → N-hydroxyl-tryptamine + H2O + NADP+
Compartment: cytosol
Enzyme or catalyst: YUCCA like, oxidoreductase activity, acting on paired donors, with incorporation or reduction of molecular oxygen, NAD(P)H as one donor, and incorporation of one atom of oxygen (EC 1.14.13)
Where:
  YUCCA like = any of LOC117855568, LOC117855415

Members (33): LOC117834741, LOC117836049, LOC117836870, LOC117836871, LOC117836991, LOC117837139, LOC117838076, LOC117838077, LOC117839666, LOC117839863, LOC117840413, LOC117843294, LOC117843295, LOC117843615, LOC117845966, LOC117846026, LOC117846315, LOC117847809, LOC117847998, LOC117850582, LOC117855065, LOC117855415, LOC117855519, LOC117855568, LOC117858936, LOC117860074, LOC117860148, LOC117860289, LOC117863514, LOC117863518, SEVIR_5G256400v2, SEVIR_6G074566v2, SEVIR_9G060800v2